Fatty acid beta-oxidation in Salpingoeca rosetta

Class: Lipid metabolism. Proteins placed by automatic annotation (unreviewed entries).

Other members. Genes: PTSG_04583 (F2U7V0), PTSG_07214 (F2UEE1), PTSG_08340 (F2UJE9)
